Pyrimidine metabolism - Bacillus zhangzhouensis
KEGG pathway bzh00240
Organism: Bacillus zhangzhouensis (Prokaryotes > Bacteria > Bacilli > Bacillus)
Projected from a reference pathway through KEGG orthologs, so not all of it need apply to this organism.
Only part of this genome's gene assignments is listed here.
Class: Metabolism > Nucleotide metabolism

[Pyrimidine ribonucleotide biosynthesis, UMP => UDP/UTP,CDP/CTP (module M00052, complete in this genome)]
1. UMP <=> UDP. ATP + UMP <=> ADP + UDP (R00158, EC 2.7.4.22). Catalysed by uridylate kinase: pyrH (NF868_07275).
2. UDP <=> UTP. ATP + UDP <=> ADP + UTP (R00156, EC 2.7.4.6). Catalysed by nucleoside-diphosphate kinase: ndk (NF868_09060).
3. UTP => CTP. ATP + UTP + Ammonia <=> ADP + Orthophosphate + CTP (R00571, EC 6.3.4.2). Catalysed by CTP synthase: NF868_15625. Alternatively: ATP + UTP + L-Glutamine + H2O <=> ADP + Orthophosphate + CTP + L-Glutamate (R00573, EC 6.3.4.2). Catalysed by CTP synthase: NF868_15625.
4. CTP <=> CDP. ATP + CDP <=> ADP + CTP (R00570, EC 2.7.4.6). Catalysed by nucleoside-diphosphate kinase: ndk.

[Deoxyribonucleotide biosynthesis, ADP/GDP/CDP/UDP => dATP/dGTP/dCTP/dUTP (module M00053, complete in this genome)]
1. ADP => dADP. dADP + Thioredoxin disulfide + H2O <=> Thioredoxin + ADP (R02017, EC 1.17.4.1). Catalysed by ribonucleoside-diphosphate reductase alpha chain: nrdE (NF868_07630); ribonucleoside-diphosphate reductase beta chain: nrdF (NF868_07635).
2. dADP => dATP. ATP + dADP <=> ADP + dATP (R01137, EC 2.7.4.6). Catalysed by nucleoside-diphosphate kinase: ndk.
3. New starting compound: GDP => dGDP. dGDP + Thioredoxin disulfide + H2O <=> GDP + Thioredoxin (R02019, EC 1.17.4.1). Catalysed by ribonucleoside-diphosphate reductase alpha chain: nrdE; ribonucleoside-diphosphate reductase beta chain: nrdF.
4. dGDP => dGTP. ATP + dGDP <=> ADP + dGTP (R01857, EC 2.7.4.6). Catalysed by nucleoside-diphosphate kinase: ndk.
5. New starting compound: CDP => dCDP. dCDP + Thioredoxin disulfide + H2O <=> Thioredoxin + CDP (R02024, EC 1.17.4.1). Catalysed by ribonucleoside-diphosphate reductase alpha chain: nrdE; ribonucleoside-diphosphate reductase beta chain: nrdF.
6. dCDP <=> dCTP. ATP + dCDP <=> ADP + dCTP (R02326, EC 2.7.4.6). Catalysed by nucleoside-diphosphate kinase: ndk.
7. New starting compound: UDP => dUDP. dUDP + Thioredoxin disulfide + H2O <=> Thioredoxin + UDP (R02018, EC 1.17.4.1). Catalysed by ribonucleoside-diphosphate reductase alpha chain: nrdE; ribonucleoside-diphosphate reductase beta chain: nrdF.
8. dUDP <=> dUTP. ATP + dUDP <=> ADP + dUTP (R02331, EC 2.7.4.6). Catalysed by nucleoside-diphosphate kinase: ndk.

[De novo pyrimidine biosynthesis, glutamine (+ PRPP) => UMP (module M00051, partly present)]
1. L-Glutamine => Carbamoyl phosphate. 2 ATP + L-Glutamine + HCO3- + H2O <=> 2 ADP + Orthophosphate + L-Glutamate + Carbamoyl phosphate (R00575, EC 6.3.5.5). Catalysed by carbamoyl-phosphate synthase large subunit: NF868_04990, carB (NF868_06775); carbamoyl-phosphate synthase small subunit: NF868_04985, NF868_06770.
2. Carbamoyl phosphate => N-Carbamoyl-L-aspartate. Carbamoyl phosphate + L-Aspartate <=> Orthophosphate + N-Carbamoyl-L-aspartate (R01397, EC 2.1.3.2). Catalysed by aspartate carbamoyltransferase catalytic subunit: NF868_06760.
3. N-Carbamoyl-L-aspartate <=> (S)-Dihydroorotate. (S)-Dihydroorotate + H2O <=> N-Carbamoyl-L-aspartate (R01993, EC 3.5.2.3). Catalysed by dihydroorotase: NF868_06765.
4. (S)-Dihydroorotate <=> Orotate. (S)-Dihydroorotate + NAD+ <=> Orotate + H+ + NADH (R01869, EC 1.3.1.14). Catalysed by dihydroorotate dehydrogenase (NAD+) catalytic subunit: NF868_06785.
5. Orotate + 5-Phospho-alpha-D-ribose 1-diphosphate <=> Orotidine 5'-phosphate. Orotidine 5'-phosphate + Diphosphate <=> Orotate + 5-Phospho-alpha-D-ribose 1-diphosphate (R01870, EC 2.4.2.10). Catalysed by orotate phosphoribosyltransferase: pyrE (NF868_06795).
6. Orotidine 5'-phosphate => UMP. Orotidine 5'-phosphate <=> UMP + CO2 (R00965, EC 4.1.1.23). Catalysed by orotidine-5'-phosphate decarboxylase: pyrF (NF868_06790).

[Pyrimidine deoxyribonucleotide biosynthesis, UDP => dTTP (module M00938, partly present)]
1. UDP => dUDP. Reaction R02018 (nrdE, nrdF), as in step 7 of module M00053.
2. dUDP <=> dUTP. Reaction R02331 (ndk), as in step 8 of module M00053.
3. dUTP => dUMP. Reaction R02100.
4. dUMP => dTMP. dUMP + 5,10-Methylenetetrahydrofolate <=> Dihydrofolate + dTMP (R02101, EC 2.1.1.45). Catalysed by thymidylate synthase: NF868_08630.
5. dTMP => dTDP. ATP + dTMP <=> ADP + dTDP (R02094, EC 2.7.4.9). Catalysed by dTMP kinase: tmk (NF868_00210).
6. dTDP <=> dTTP. ATP + dTDP <=> ADP + dTTP (R02093, EC 2.7.4.6). Catalysed by nucleoside-diphosphate kinase: ndk.

[Further reactions]
- Uracil => UMP. UMP + Diphosphate <=> Uracil + 5-Phospho-alpha-D-ribose 1-diphosphate (R00966, EC 2.4.2.9). Catalysed by uracil phosphoribosyltransferase: upp (NF868_15505); pyrimidine operon attenuation protein / uracil phosphoribosyltransferase: pyrR (NF868_06750).
- UMP => Uridine. UMP + H2O <=> Uridine + Orthophosphate (R00963, EC 3.1.3.5). Catalysed by 5'-nucleotidase: NF868_13720; 2',3'-cyclic-nucleotide 2'-phosphodiesterase / 3'-nucleotidase / 5'-nucleotidase: NF868_03280.
- Uridine => UMP. ATP + Uridine <=> ADP + UMP (R00964, EC 2.7.1.48). Catalysed by uridine kinase: udk (NF868_10670).
- Uridine => UMP. UTP + Uridine <=> UDP + UMP (R00967). Catalysed by uridine kinase: udk.
- Uridine => UMP. GTP + Uridine <=> GDP + UMP (R00968, EC 2.7.1.48). Catalysed by uridine kinase: udk.
- Uridine => UMP. ITP + Uridine <=> IDP + UMP (R00970). Catalysed by uridine kinase: udk.
- Uridine <=> Uracil. Uridine + Orthophosphate <=> Uracil + alpha-D-Ribose 1-phosphate (R01876, EC 2.4.2.2). Catalysed by pyrimidine-nucleoside phosphorylase: NF868_16455.
- Uridine => UMP. dGTP + Uridine <=> dGDP + UMP (R01880). Catalysed by uridine kinase: udk.
- Uridine => UMP. dTTP + Uridine <=> dTDP + UMP (R02097). Catalysed by uridine kinase: udk.
- Uridine => UMP. dCTP + Uridine <=> dCDP + UMP (R02327). Catalysed by uridine kinase: udk.
- Uridine => UMP. dUTP + Uridine <=> dUDP + UMP (R02332). Catalysed by uridine kinase: udk.
- dUMP => dUDP. ATP + dUMP <=> ADP + dUDP (R02098, EC 2.7.4.9). Catalysed by dTMP kinase: tmk.
- dUMP => Deoxyuridine. dUMP + H2O <=> Deoxyuridine + Orthophosphate (R02102, EC 3.1.3.5). Catalysed by 5'-nucleotidase: NF868_13720; 2',3'-cyclic-nucleotide 2'-phosphodiesterase / 3'-nucleotidase / 5'-nucleotidase: NF868_03280.
- Deoxyuridine => dUMP. ATP + Deoxyuridine <=> ADP + dUMP (R02099, EC 2.7.1.21). Catalysed by thymidine kinase: NF868_15580.
- Deoxyuridine <=> Uracil. Deoxyuridine + Orthophosphate <=> Uracil + 2-Deoxy-D-ribose 1-phosphate (R02484, EC 2.4.2.2). Catalysed by pyrimidine-nucleoside phosphorylase: NF868_16455.
- dTMP => Thymidine. dTMP + H2O <=> Thymidine + Orthophosphate (R01569, EC 3.1.3.5). Catalysed by 5'-nucleotidase: NF868_13720; 2',3'-cyclic-nucleotide 2'-phosphodiesterase / 3'-nucleotidase / 5'-nucleotidase: NF868_03280.
- Thymidine => dTMP. ATP + Thymidine <=> ADP + dTMP (R01567, EC 2.7.1.21). Catalysed by thymidine kinase: NF868_15580.
- Thymidine <=> Thymine + 2-Deoxy-D-ribose 1-phosphate. Thymidine + Orthophosphate <=> Thymine + 2-Deoxy-D-ribose 1-phosphate (R01570, EC 2.4.2.2). Catalysed by pyrimidine-nucleoside phosphorylase: NF868_16455.
- Cytosine <=> Cytidine. Cytidine + Orthophosphate <=> Cytosine + alpha-D-Ribose 1-phosphate (R02296, EC 2.4.2.2). Catalysed by pyrimidine-nucleoside phosphorylase: NF868_16455.
- Cytidine => CMP. ATP + Cytidine <=> ADP + CMP (R00513, EC 2.7.1.48). Catalysed by uridine kinase: udk.
- CMP => Cytidine. CMP + H2O <=> Cytidine + Orthophosphate (R00511, EC 3.1.3.5). Catalysed by 5'-nucleotidase: NF868_13720; 2',3'-cyclic-nucleotide 2'-phosphodiesterase / 3'-nucleotidase / 5'-nucleotidase: NF868_03280.
- Cytidine => CMP. UTP + Cytidine <=> UDP + CMP (R00516). Catalysed by uridine kinase: udk.
- CMP <=> CDP. ATP + CMP <=> ADP + CDP (R00512, EC 2.7.4.25). Catalysed by CMP/dCMP kinase: cmk (NF868_09150).
- dCMP => dUMP. dCMP + H2O <=> dUMP + Ammonia (R01663, EC 3.5.4.12). Catalysed by dCMP deaminase: NF868_10465.
- dCMP => Deoxycytidine. dCMP + H2O <=> Deoxycytidine + Orthophosphate (R01664, EC 3.1.3.5). Catalysed by 5'-nucleotidase: NF868_13720; 2',3'-cyclic-nucleotide 2'-phosphodiesterase / 3'-nucleotidase / 5'-nucleotidase: NF868_03280.
- Deoxycytidine => dCMP. ATP + Deoxycytidine <=> ADP + dCMP (R01666, EC 2.7.1.74). Catalysed by deoxyadenosine/deoxycytidine kinase: NF868_00110.
- dCMP <=> dCDP. ATP + dCMP <=> ADP + dCDP (R01665, EC 2.7.4.25). Catalysed by CMP/dCMP kinase: cmk.
- 2'-Deoxy-5-hydroxymethylcytidine-5'-diphosphate => 2'-Deoxy-5-hydroxymethylcytidine-5'-triphosphate. 2'-Deoxy-5-hydroxymethylcytidine-5'-diphosphate + ATP <=> 2'-Deoxy-5-hydroxymethylcytidine-5'-triphosphate + ADP (R00139, EC 2.7.4.6). Catalysed by nucleoside-diphosphate kinase: ndk.
- Deoxycytidine => Deoxyuridine. Deoxycytidine + H2O <=> Deoxyuridine + Ammonia (R02485, EC 3.5.4.5). Catalysed by cytidine deaminase: NF868_10320.
- Cytidine => CMP. GTP + Cytidine <=> GDP + CMP (R00517, EC 2.7.1.48). Catalysed by uridine kinase: udk.
- Cytidine => CMP. dATP + Cytidine <=> dADP + CMP (R01548). Catalysed by uridine kinase: udk.
- Cytidine => Uridine. Cytidine + H2O <=> Uridine + Ammonia (R01878, EC 3.5.4.5). Catalysed by cytidine deaminase: NF868_10320.
- Cytidine => CMP. dGTP + Cytidine <=> dGDP + CMP (R02091). Catalysed by uridine kinase: udk.
- Cytidine => CMP. dCTP + Cytidine <=> dCDP + CMP (R02371). Catalysed by uridine kinase: udk.
- Cytidine => CMP. dUTP + Cytidine <=> dUDP + CMP (R02372). Catalysed by uridine kinase: udk.
- 2',3'-Cyclic UMP => 3'-UMP. 2',3'-Cyclic UMP + H2O <=> 3'-UMP (R03538, EC 3.1.4.16). Catalysed by 2',3'-cyclic-nucleotide 2'-phosphodiesterase / 3'-nucleotidase / 5'-nucleotidase: NF868_03280; 2',3'-cyclic-nucleotide 2'-phosphodiesterase: NF868_07520.
- 3'-UMP => Uridine. 3'-UMP + H2O <=> Uridine + Orthophosphate (R01877, EC 3.1.3.6). Catalysed by 2',3'-cyclic-nucleotide 2'-phosphodiesterase / 3'-nucleotidase / 5'-nucleotidase: NF868_03280.
- 2',3'-Cyclic CMP => 3'-CMP. 2',3'-Cyclic CMP + H2O <=> 3'-CMP (R03929, EC 3.1.4.16). Catalysed by 2',3'-cyclic-nucleotide 2'-phosphodiesterase / 3'-nucleotidase / 5'-nucleotidase: NF868_03280; 2',3'-cyclic-nucleotide 2'-phosphodiesterase: NF868_07520.
- 3'-CMP => Cytidine. 3'-CMP + H2O <=> Cytidine + Orthophosphate (R02370, EC 3.1.3.6). Catalysed by 2',3'-cyclic-nucleotide 2'-phosphodiesterase / 3'-nucleotidase / 5'-nucleotidase: NF868_03280.

[Modules complete in this genome]
- Pyrimidine ribonucleotide biosynthesis, UMP => UDP/UTP,CDP/CTP (M00052)
- Deoxyribonucleotide biosynthesis, ADP/GDP/CDP/UDP => dATP/dGTP/dCTP/dUTP (M00053)
